Myo-inositol biosynthesis in Ptilonorhynchus violaceus

Class: Polyol metabolism. Proteins placed by automatic annotation (unreviewed entries).

Sub-pathway: myo-inositol from D-glucose 6-phosphate
Step 1 of 2: inositol-3-phosphate synthase (EC 5.5.1.4). Genes: Isyna1a (PTIVIO_R15004, A0A7K6BRE3)
  D-glucose 6-phosphate = 1D-myo-inositol 3-phosphate [RHEA:10716]
Step 2 of 2: inositol-phosphate phosphatase (EC 3.1.3.25). Genes: Impa2 (PTIVIO_R01778, A0A7K6CDZ5)
  a myo-inositol phosphate + H2O = myo-inositol + phosphate [RHEA:24056]

Not placed at a step:
Other members. Genes: Impa1 (PTIVIO_R10079, A0A7K6BRB5)
